Glycolate biosynthesis in Martinezella miluonensis

Class: Organic acid metabolism. Proteins placed by automatic annotation (unreviewed entries).

Sub-pathway: glycolate from 2-phosphoglycolate
Step 1 of 1: phosphoglycolate phosphatase (EC 3.1.3.18). Genes: GA0061102_10452 (A0A1C3WXE1)
  2-phosphoglycolate + H2O = glycolate + phosphate [RHEA:14369]
